Organism: Intestinirhabdus alba. Proteins placed by automatic annotation (unreviewed entries).

Member: glycine hydroxymethyltransferase (EC 2.1.2.1). Genes: glyA (GJV78_06065, A0A6L6IIR7)
  (6R)-5,10-methylene-5,6,7,8-tetrahydrofolate + glycine + H2O = (6S)-5,6,7,8-tetrahydrofolate + L-serine [RHEA:15481]
Member: methylenetetrahydrofolate reductase (NADH) (EC 1.5.1.54); methylenetetrahydrofolate reductase [NAD(P)H] (EC 1.5.1.20). Genes: metF (GJV78_11980, A0A6L6IK65)
  (6S)-5-methyl-5,6,7,8-tetrahydrofolate + NAD(+) = (6R)-5,10-methylene-5,6,7,8-tetrahydrofolate + NADH + H(+) [RHEA:19821]
Member: formate--tetrahydrofolate ligase (EC 6.3.4.3). Genes: fhs (GJV78_11965, A0A6L6IN76)
  (6S)-5,6,7,8-tetrahydrofolate + formate + ATP = (6R)-10-formyltetrahydrofolate + ADP + phosphate [RHEA:20221]
Member: methylenetetrahydrofolate dehydrogenase (NADP(+)) (EC 1.5.1.5); methenyltetrahydrofolate cyclohydrolase (EC 3.5.4.9). Genes: folD (GJV78_00665, A0A6L6IFW3), folD (GJV78_11970, A0A6L6IM71)
  (6R)-5,10-methylene-5,6,7,8-tetrahydrofolate + NADP(+) = (6R)-5,10-methenyltetrahydrofolate + NADPH [RHEA:22812]
  (6R)-5,10-methenyltetrahydrofolate + H2O = (6R)-10-formyltetrahydrofolate + H(+) [RHEA:23700]

Pathway: tetrahydrofolate interconversion (one-carbon metabolism) in Intestinirhabdus alba.
